Pathway: Viral life cycle - HIV-1 - Vibrio scophthalmi
KEGG pathway vsc03250
Organism: Vibrio scophthalmi (Prokaryotes > Bacteria > other Gammaproteobacteria > Vibrio)
Derived from the reference map by orthology, which does not show that the pathway is active here.
Class: Genetic Information Processing > Information processing in viruses

## Genes
- ppiA (VSVS12_00824): Peptidylprolyl isomerase [K03767; EC 5.2.1.8]
